# cAMP signaling pathway - Desmodus rotundus (common vampire bat)
KEGG pathway dro04024
Organism: Desmodus rotundus (common vampire bat) (Eukaryotes > Animals > Mammals > Chiroptera)
Derived from the reference map by orthology, which does not show that the pathway is active here.
Class: Environmental Information Processing > Signal transduction

cAMP is one of the most common and universal second messengers, and its formation is promoted by adenylyl cyclase (AC) activation after ligation of G protein-coupled receptors (GPCRs) by ligands including hormones, neurotransmitters, and other signaling molecules. cAMP regulates pivotal physiologic processes including metabolism, secretion, calcium homeostasis, muscle contraction, cell fate, and gene transcription. cAMP acts directly on three main targets: protein kinase A (PKA), the exchange protein activated by cAMP (Epac), and cyclic nucleotide-gated ion channels (CNGCs). PKA modulates, via phosphorylation, a number of cellular substrates, including transcription factors, ion channels, transporters, exchangers, intracellular Ca2+ -handling proteins, and the contractile machinery. Epac proteins function as guanine nucleotide exchange factors (GEFs) for both Rap1 and Rap2. Various effector proteins, including adaptor proteins implicated in modulation of the actin cytoskeleton, regulators of G proteins of the Rho family, and phospholipases, relay signaling downstream from Rap.

[Interactions and regulation (reference wiring, genes placed by orthology)]
Prostaglandin I2 activates ADRB1 group (ADRB1, ADRB2, DRD1, DRD5, ADORA2A, HTR4, HTR6, PTGER2, ADCYAP1R1, VIPR2, CRHR1, CRHR2, LHCGR, TSHR, MC2R, GLP1R, GPR119, FSHR, GIPR, NPR1).
ADRB1 group activates GNAS/112303827 [GNAS].
GNAS/112303827 [GNAS] activates ADCY1 group (ADCY1, ADCY2, ADCY3, ADCY4, ADCY5, ADCY6, ADCY7, ADCY8, ADCY9).
ADCY1 group activates 3',5'-Cyclic AMP.
3',5'-Cyclic AMP activates HCN2/HCN4, CNGA1 group (CNGA1, CNGA2, CNGA3, CNGA4, CNGB1), RAPGEF3/RAPGEF4, PRKACA/PRKACB and POPDC1/POPDC2/POPDC3.
RAPGEF3/RAPGEF4 activates RRAS/RRAS2, MAPK9/MAPK8/MAPK10 and RAP1A/RAP1B.
RRAS/RRAS2 activates PLD1/PLD2 and PLCE1.
PLCE1 activates Diacylglycerol and D-myo-Inositol 1,4,5-trisphosphate.
PLD1/PLD2 activates Phosphatidate.
RAP1A/RAP1B activates PLCE1, TIAM1, VAV2/VAV1/VAV3, ARAP3, AFDN, PIK3CD group (PIK3CD, PIK3CA, PIK3CB, PIK3R2, PIK3R3, PIK3R1), BRAF and RAF1.
VAV2/VAV1/VAV3 activates RAC1/RAC2/RAC3.
RAC1/RAC2/RAC3 activates PAK1.
TIAM1 activates RAC1/RAC2/RAC3.
ARAP3 inhibits RHOA/112307557 [RHOA].
BRAF activates MAP2K1/MAP2K2 by phosphorylation.
MAP2K1/MAP2K2 activates MAPK1/MAPK3 by phosphorylation.
MAPK1/MAPK3 activates CREB1 group (CREB1, CREB3L2, CREB3L1, CREB3, CREB3L3, CREB3L4, CREB5) by phosphorylation.
CREB1 group induces expression of BDNF, FOS and JUN.
RAF1 activates MAP2K1/MAP2K2 by phosphorylation.
PIK3CD group indirectly activates AKT1/AKT3/AKT2.
PRKACA/PRKACB activates SOX9 and ORAI1.
PRKACA/PRKACB inhibits BAD, RHOA/112307557 [RHOA], NFATC1, GLI3 and RAF1 by phosphorylation.
PRKACA/PRKACB activates PPP1R1B, the complex of CREBBP/EP300 + CREB1 group, the complex of NFKB1/RELA + NFKBIA, PPARA, PLN, RYR2, GRIN1 group (GRIN1, GRIN2A, GRIN2B, GRIN2C, GRIN2D, GRIN3A, GRIN3B), GRIA1 group (GRIA1, GRIA2, GRIA3, GRIA4), CFTR, FXYD1, SLC9A1, ATP2B3 group (ATP2B3, ATP2B2, ATP2B1, ATP2B4), CACNA1C group (CACNA1C, CACNA1D, CACNA1F, CACNA1S), PDE3A group (PDE3A, PDE3B, PDE4A, PDE4C, PDE4B, PDE4D, PDE10A), LIPE and TNNI3 by phosphorylation.
PPP1R1B inhibits PPP1CB/PPP1CC/PPP1CA.
PPP1CB/PPP1CC/PPP1CA inhibits CREB1 group.
GLI3 induces expression of GLI1, PTCH1 and HHIP.
NFATC1 induces expression of F2R.
PPARA induces expression of ACOX1/ACOX3.
SOX9 induces expression of AMH.
RHOA/112307557 [RHOA] activates ROCK1/ROCK2.
ROCK1/ROCK2 inhibits PPP1R12A by phosphorylation.
PPP1R12A inhibits MYL9 by dephosphorylation.
FXYD1 binds ATP1A1 group (ATP1A1, ATP1A4, ATP1A2, ATP1A3, ATP1B1, ATP1B3, ATP1B2, ATP1B4, FXYD2).
POPDC1/POPDC2/POPDC3 binds KCNK2.
Oleoylethanolamide activates ADRB1 group.
L-Adrenaline activates ADRB1 group and ADRB2 group (ADRB2, HTR1E, HTR1D, HTR1F, HTR1B, HTR1A, CHRM1, CHRM2, DRD2, GABBR1, GABBR2, ADORA1, EDNRA, NPY1R, SSTR1, SSTR2, SSTR5, HCAR1, HCAR2, FFAR2, SUCNR1, PTGER3, OXTR, GHSR).
ADRB2 group activates GNAI1/GNAI2/GNAI3.
GNAI1/GNAI2/GNAI3 inhibits ADCY1 group.
VIP/112297129 [VIP] activates ADRB1 group.
GCG activates ADRB1 group.
GPHA2/GPHB5 activates ADRB1 group.
L-Noradrenaline activates ADRB1 group and ADRB2 group.
CGA/TSHB activates ADRB1 group.
GIP activates ADRB1 group.
NPPA activates ADRB1 group.
CRH activates ADRB1 group.
CGA/FSHB activates ADRB1 group.
ADCYAP1 activates ADRB1 group.
CGA/LHB activates ADRB1 group.
Serotonin activates ADRB1 group and ADRB2 group.
HCO3- activates ADCY10.
ADCY10 activates 3',5'-Cyclic AMP.
Calcium cation activates ADCY10.
Dopamine activates ADRB1 group and ADRB2 group.
3-Hydroxyoctanoate activates ADRB2 group.
4-Aminobutanoate activates ADRB2 group.
EDN1/EDN2/EDN3 activates ADRB2 group.
(S)-Lactate activates ADRB2 group.
SST activates ADRB2 group.
Adenosine activates ADRB1 group and ADRB2 group.
Acetylcholine activates ADRB2 group.
(R)-3-Hydroxybutanoate activates ADRB2 group.
Succinate activates ADRB2 group.
Prostaglandin E2 activates ADRB1 group and ADRB2 group.
NPY activates ADRB2 group.
GHRL activates ADRB2 group.
112303674 [OXT] activates ADRB2 group.
Calcium cation activates CALM2 group (CALM2, CALML6, CALM1, CALML4, CALM3, CALML3, 112301078 [CALM], 112321120 [CALM]).
CALM2 group activates ADCY1 group.
CAMK2G group (CAMK2G, CAMK2B, CAMK2D, CAMK2A, CAMK4) inhibits ADCY1 group.
CAMK2G group inhibits PDE3A group by phosphorylation.
NFKB1/RELA induces expression of AMH.

[Genes]
ATP2B3 (112296275): plasma membrane calcium-transporting ATPase 3 isoform X1 [K05850; EC 7.2.2.10]
CNGA2 (112296277): cyclic nucleotide-gated olfactory channel [K04949]
MAPK9 (112296379): mitogen-activated protein kinase 9 isoform X1 [K04440; EC 2.7.11.24]
NFKBIA (112296519): NF-kappa-B inhibitor alpha [K04734]
SSTR1 (112296598): somatostatin receptor type 1 [K04217]
KCNK2 (112296671): potassium channel subfamily K member 2 isoform X1 [K04913]
CNGB1 (112296715): LOW QUALITY PROTEIN: cyclic nucleotide-gated cation channel beta-1 [K04952]
ADCY7 (112296774): adenylate cyclase type 7 [K08047; EC 4.6.1.1]
PLN (112297038): cardiac phospholamban [K05852]
ADCY10 (112297116): adenylate cyclase type 10 [K11265; EC 4.6.1.1]
112297129: vasoactive intestinal peptide [K05264]
AFDN (112297167): afadin isoform X1 [K05702]
VIP (112297282): VIP peptides [K05264]
POPDC1 (112297324): blood vessel epicardial substance [K21108]
POPDC3 (112297325): popeye domain-containing protein 3 [K26207]
PDE10A (112297419): cAMP and cAMP-inhibited cGMP 3',5'-cyclic phosphodiesterase 10A [K18438; EC 3.1.4.17, 3.1.4.35]
CGA (112297422): glycoprotein hormones alpha chain [K08522]
HTR1E (112297427): 5-hydroxytryptamine receptor 1E [K04153]
ROCK2 (112297718): rho-associated protein kinase 2 isoform X1 [K17388; EC 2.7.11.39]
ADCY3 (112297750): adenylate cyclase type 3 [K08043; EC 4.6.1.1]
PPP1CB (112297802): serine/threonine-protein phosphatase PP1-beta catalytic subunit [K06269; EC 3.1.3.16]
CALM2 (112297939): calmodulin-2 [K02183]
FSHR (112298154): follicle-stimulating hormone receptor isoform X1 [K04247]
LHCGR (112298164): lutropin-choriogonadotropic hormone receptor [K04248]
CREBBP (112298356): CREB-binding protein isoform X1 [K04498; EC 2.3.1.48]
ADCY9 (112298360): adenylate cyclase type 9 [K08049; EC 4.6.1.1]
SSTR5 (112298505): somatostatin receptor type 5 [K04221]
ATP1B1 (112298654): sodium/potassium-transporting ATPase subunit beta-1 [K01540]
ACOX1 (112298663): peroxisomal acyl-coenzyme A oxidase 1 isoform X1 [K00232; EC 1.3.3.6]
RAC3 (112298813): ras-related C3 botulinum toxin substrate 3 isoform X1 [K07861]
GRIN2C (112298903): LOW QUALITY PROTEIN: glutamate receptor ionotropic, NMDA 2C [K05211]
HTR6 (112298991): 5-hydroxytryptamine receptor 6 [K04162]
EDN2 (112299194): endothelin-2 isoform X1 [K16367]
SLC9A1 (112299258): sodium/hydrogen exchanger 1 [K05742]
PIK3CD (112299448): phosphatidylinositol 4,5-bisphosphate 3-kinase catalytic subunit delta isoform [K00922; EC 2.7.1.153]
HTR1D (112299479): 5-hydroxytryptamine receptor 1D [K04153]
CALML6 (112299615): calmodulin-like protein 6 [K02183]
NPPA (112299659): natriuretic peptides A [K12334]
CREB3L2 (112299769): cyclic AMP-responsive element-binding protein 3-like protein 2 isoform X1 [K09048]
BRAF (112299790): serine/threonine-protein kinase B-raf [K04365; EC 2.7.11.1]
CHRM2 (112299910): muscarinic acetylcholine receptor M2 [K04130]
ADRB1 (112300171): beta-1 adrenergic receptor [K04141]
CFTR (112300407): cystic fibrosis transmembrane conductance regulator isoform X1 [K05031; EC 5.6.1.6]
ADCY4 (112300586): adenylate cyclase type 4 [K08044; EC 4.6.1.1]
112301078: calmodulin-beta-like [K02183]
ATP1B3 (112301115): sodium/potassium-transporting ATPase subunit beta-3 [K01540]
RAF1 (112301126): RAF proto-oncogene serine/threonine-protein kinase isoform X1 [K04366; EC 2.7.11.1]
ATP2B2 (112301133): plasma membrane calcium-transporting ATPase 2 isoform X1 [K05850; EC 7.2.2.10]
CACNA1D (112301160): voltage-dependent L-type calcium channel subunit alpha-1D isoform X1 [K04851]
GHRL (112301280): appetite-regulating hormone [K05254]
OXTR (112301287): oxytocin receptor [K04229]
PDE4A (112301477): cAMP-specific 3',5'-cyclic phosphodiesterase 4A isoform X1 [K13293; EC 3.1.4.53]
PRKACA (112301523): cAMP-dependent protein kinase catalytic subunit alpha [K04345; EC 2.7.11.11]
HCN4 (112301683): potassium/sodium hyperpolarization-activated cyclic nucleotide-gated channel 4 [K04957]
MAPK1 (112301746): mitogen-activated protein kinase 1 [K04371; EC 2.7.11.24]
GABBR1 (112302115): gamma-aminobutyric acid type B receptor subunit 1 isoform X1 [K04615]
GLP1R (112302436): glucagon-like peptide 1 receptor [K04581]
HTR1F (112302625): 5-hydroxytryptamine receptor 1F [K04153]
GLI3 (112302724): transcriptional activator GLI3 isoform X1 [K06230]
PTCH1 (112302742): protein patched homolog 1 isoform X1 [K06225]
FSHB (112303242): follitropin subunit beta [K05250]
PDE3B (112303291): cGMP-inhibited 3',5'-cyclic phosphodiesterase B [K13296; EC 3.1.4.17]
BDNF (112303343): brain-derived neurotrophic factor isoform X1 [K04355]
RRAS2 (112303376): ras-related protein R-Ras2 [K07830]
GNAI1 (112303430): guanine nucleotide-binding protein G(i) subunit alpha-1 [K04630]
CREB3L1 (112303463): cyclic AMP-responsive element-binding protein 3-like protein 1 isoform X1 [K09048]
EDN3 (112303586): endothelin-3 [K05227]
112303674: oxytocin-neurophysin 1 [K05243]
GNAS (112303826): guanine nucleotide-binding protein G(s) subunit alpha isoforms XLas isoform X1 [K04632]
112303827: neuroendocrine secretory protein 55-like [K04632]
MYL9 (112303838): myosin regulatory light polypeptide 9 [K12755]
TIAM1 (112304037): T-lymphoma invasion and metastasis-inducing protein 1 [K05731]
GABBR2 (112304374): gamma-aminobutyric acid type B receptor subunit 2 [K04615]
GRIN3A (112304506): glutamate receptor ionotropic, NMDA 3A [K05213]
CREB3 (112304550): cyclic AMP-responsive element-binding protein 3 isoform X1 [K09048]
ATP2A1 (112304763): sarcoplasmic/endoplasmic reticulum calcium ATPase 1 [K05853; EC 7.2.2.10]
MAPK3 (112304801): mitogen-activated protein kinase 3 [K04371; EC 2.7.11.24]
PDE4C (112305116): cAMP-specific 3',5'-cyclic phosphodiesterase 4C isoform X1 [K13293; EC 3.1.4.53]
PIK3R2 (112305224): phosphatidylinositol 3-kinase regulatory subunit beta [K02649]
SST (112305250): somatostatin [K05237]
CAMK2G (112305463): calcium/calmodulin-dependent protein kinase type II subunit gamma [K04515; EC 2.7.11.17]
MAPK8 (112305558): mitogen-activated protein kinase 8 isoform X1 [K04440; EC 2.7.11.24]
RAPGEF4 (112305728): rap guanine nucleotide exchange factor 4 isoform X1 [K04351]
RYR2 (112306096): ryanodine receptor 2 [K04962]
GRIN1 (112306277): glutamate receptor ionotropic, NMDA 1 isoform X1 [K05208]
VAV2 (112306573): guanine nucleotide exchange factor VAV2 [K05730]
ADCY1 (112306844): adenylate cyclase type 1 [K08041; EC 4.6.1.1]
CAMK2B (112306861): calcium/calmodulin-dependent protein kinase type II subunit beta isoform X1 [K04515; EC 2.7.11.17]
ADCYAP1R1 (112306888): pituitary adenylate cyclase-activating polypeptide type I receptor [K04587]
CREB5 (112306927): cyclic AMP-responsive element-binding protein 5 isoform X1 [K09047]
CRHR2 (112306974): corticotropin-releasing factor receptor 2 isoform X1 [K04579]
NPY (112307006): pro-neuropeptide Y [K05232]
CAMK4 (112307173): calcium/calmodulin-dependent protein kinase type IV [K05869; EC 2.7.11.17]
PLCE1 (112307376): 1-phosphatidylinositol 4,5-bisphosphate phosphodiesterase epsilon-1 [K05860; EC 3.1.4.11]
PLD1 (112307458): phospholipase D1 isoform X1 [K01115; EC 3.1.4.4]
F2R (112307510): proteinase-activated receptor 1 [K03914]
112307557: transforming protein RhoA-like isoform X1 [K04513]
PIK3CA (112307667): phosphatidylinositol 4,5-bisphosphate 3-kinase catalytic subunit alpha isoform [K00922; EC 2.7.1.153]
CREB1 (112307981): cyclic AMP-responsive element-binding protein 1 isoform X1 [K05870]
VIPR2 (112308323): vasoactive intestinal polypeptide receptor 2 [K04590]
ATP2A3 (112308396): sarcoplasmic/endoplasmic reticulum calcium ATPase 3 isoform X1 [K05853; EC 7.2.2.10]
PLD2 (112308502): phospholipase D2 [K01115; EC 3.1.4.4]
ATP1B2 (112308526): sodium/potassium-transporting ATPase subunit beta-2 [K01540]
SUCNR1 (112309069): LOW QUALITY PROTEIN: succinate receptor 1 [K10042]
PTGER3 (112309247): prostaglandin E2 receptor EP3 subtype [K04260]
GHSR (112309270): growth hormone secretagogue receptor type 1 [K04284]
PDE4B (112309297): cAMP-specific 3',5'-cyclic phosphodiesterase 4B isoform X1 [K13293; EC 3.1.4.53]
CACNA1C (112309331): voltage-dependent L-type calcium channel subunit alpha-1C isoform X1 [K04850]
PRKACB (112309395): cAMP-dependent protein kinase catalytic subunit beta [K04345; EC 2.7.11.11]
EDN1 (112309401): endothelin-1 isoform X1 [K16366]
RHOA (112309492): transforming protein RhoA [K04513]
GNAI2 (112309828): guanine nucleotide-binding protein G(i) subunit alpha-2 [K04630]
PIK3CB (112310002): phosphatidylinositol 4,5-bisphosphate 3-kinase catalytic subunit beta isoform isoform X1 [K00922; EC 2.7.1.153]
GRIN2D (112310074): glutamate receptor ionotropic, NMDA 2D [K05212]
RRAS (112310162): ras-related protein R-Ras [K07829]
LHB (112310212): lutropin subunit beta [K08521]
HCAR2 (112310453): LOW QUALITY PROTEIN: hydroxycarboxylic acid receptor 2 [K08402]
GRIA3 (112310477): glutamate receptor 3 isoform X1 [K05199]
ORAI1 (112310607): calcium release-activated calcium channel protein 1 isoform X1 [K16056]
ATP2A2 (112310624): sarcoplasmic/endoplasmic reticulum calcium ATPase 2 [K05853; EC 7.2.2.10]
PPP1CC (112310655): serine/threonine-protein phosphatase PP1-gamma catalytic subunit [K06269; EC 3.1.3.16]
ABCC4 (112310725): multidrug resistance-associated protein 4 [K05673]
GPR119 (112310822): glucose-dependent insulinotropic receptor [K08424]
ATP1B4 (112310823): protein ATP1B4 isoform X1 [K01540]
ADORA2A (112310837): adenosine receptor A2a [K04266]
HCAR1 (112310869): hydroxycarboxylic acid receptor 1 [K08401]
GPHB5 (112311117): glycoprotein hormone beta-5 [K25484]
PTGER2 (112311151): prostaglandin E2 receptor EP2 subtype [K04259]
CALM1 (112311250): calmodulin-1 [K02183]
MAP2K1 (112311345): dual specificity mitogen-activated protein kinase kinase 1 [K04368; EC 2.7.12.2]
FOS (112311412): proto-oncogene c-Fos [K04379]
AKT1 (112311458): RAC-alpha serine/threonine-protein kinase isoform X1 [K04456; EC 2.7.11.1]
TSHR (112311491): thyrotropin receptor [K04249]
CALML4 (112311702): LOW QUALITY PROTEIN: calmodulin-like protein 4 [K02183]
AMH (112312275): muellerian-inhibiting factor [K04665]
GRIN3B (112312285): LOW QUALITY PROTEIN: glutamate receptor ionotropic, NMDA 3B [K05214]
HCN2 (112312292): potassium/sodium hyperpolarization-activated cyclic nucleotide-gated channel 2 [K04955]
GRIA2 (112312372): glutamate receptor 2 isoform X1 [K05198]
VAV1 (112312402): proto-oncogene vav [K05730]
CAMK2D (112312435): calcium/calmodulin-dependent protein kinase type II subunit delta isoform X1 [K04515; EC 2.7.11.17]
HHIP (112312452): hedgehog-interacting protein [K06231]
MAP2K2 (112312483): dual specificity mitogen-activated protein kinase kinase 2 [K04369; EC 2.7.12.2]
NPY1R (112312564): neuropeptide Y receptor type 1 [K04204]
EDNRA (112312673): endothelin-1 receptor [K04197]
CREB3L3 (112312688): cyclic AMP-responsive element-binding protein 3-like protein 3 isoform X1 [K09048]
CNGA4 (112312801): cyclic nucleotide-gated cation channel alpha-4 [K04951]
CALM3 (112312926): calmodulin-3 [K02183]
GIPR (112312963): gastric inhibitory polypeptide receptor isoform X1 [K04580]
GNAI3 (112313520): guanine nucleotide-binding protein G(k) subunit alpha [K04630]
RAP1A (112313714): ras-related protein Rap-1A [K04353]
ATP1A1 (112313776): sodium/potassium-transporting ATPase subunit alpha-1 isoform X1 [K01539; EC 7.2.2.13]
VAV3 (112313799): guanine nucleotide exchange factor VAV3 [K05730]
TNNI3 (112313852): troponin I, cardiac muscle [K12044]
TSHB (112314072): thyrotropin subunit beta [K05251]
GRIA4 (112314285): glutamate receptor 4 isoform X1 [K05200]
FXYD2 (112314310): sodium/potassium-transporting ATPase subunit gamma isoform X1 [K01538]
DRD2 (112314328): D(2) dopamine receptor isoform X1 [K04145]
PIK3R3 (112314466): phosphoinositide-3-kinase regulatory subunit alpha/beta/delta [K02649]
JUN (112314642): LOW QUALITY PROTEIN: transcription factor AP-1 [K04448]
ATP2B1 (112314689): plasma membrane calcium-transporting ATPase 1 isoform X1 [K05850; EC 7.2.2.10]
GRIN2A (112314932): glutamate receptor ionotropic, NMDA 2A isoform X1 [K05209]
CNGA3 (112315188): cyclic nucleotide-gated cation channel alpha-3 [K04950]
CRH (112315346): corticoliberin [K05256]
NPR1 (112315464): atrial natriuretic peptide receptor 1 [K12323; EC 4.6.1.2]
ADCY8 (112315487): adenylate cyclase type 8 isoform X1 [K08048; EC 4.6.1.1]
ATP1A4 (112315807): sodium/potassium-transporting ATPase subunit alpha-4 [K01539; EC 7.2.2.13]
PAK1 (112316047): serine/threonine-protein kinase PAK 1 isoform X1 [K04409; EC 2.7.11.1]
GIP (112316237): gastric inhibitory polypeptide [K05258]
CRHR1 (112316287): corticotropin-releasing factor receptor 1 isoform X1 [K04578]
PPP1R1B (112316334): protein phosphatase 1 regulatory subunit 1B isoform X1 [K15494]
CREB3L4 (112316383): cyclic AMP-responsive element-binding protein 3-like protein 4 isoform X1 [K09048]
SOX9 (112316413): transcription factor SOX-9 [K18435]
SSTR2 (112316572): somatostatin receptor type 2 [K04218]
CNGA1 (112316765): cGMP-gated cation channel alpha-1 [K04948]
ACOX3 (112316811): peroxisomal acyl-coenzyme A oxidase 3 isoform X1 [K00232; EC 1.3.3.6]
DRD5 (112316912): D(1B) dopamine receptor [K05840]
GPHA2 (112317078): glycoprotein hormone alpha-2 [K25483]
RELA (112317202): transcription factor p65 [K04735]
PPP1CA (112317227): serine/threonine-protein phosphatase PP1-alpha catalytic subunit [K06269; EC 3.1.3.16]
CHRM1 (112317249): muscarinic acetylcholine receptor M1 [K04129]
BAD (112317275): bcl2-associated agonist of cell death [K02158]
ATP1A2 (112317734): sodium/potassium-transporting ATPase subunit alpha-2 [K01539; EC 7.2.2.13]
MAPK10 (112317841): mitogen-activated protein kinase 10 isoform X1 [K04440; EC 2.7.11.24]
ATP2B4 (112317852): plasma membrane calcium-transporting ATPase 4 isoform X1 [K05850; EC 7.2.2.10]
NFKB1 (112317867): nuclear factor NF-kappa-B p105 subunit isoform X1 [K02580]
ARAP3 (112318118): arf-GAP with Rho-GAP domain, ANK repeat and PH domain-containing protein 3 [K12490]
RAPGEF3 (112318292): rap guanine nucleotide exchange factor 3 isoform X1 [K08014]
GRIN2B (112318404): glutamate receptor ionotropic, NMDA 2B [K05210]
PDE3A (112318651): cGMP-inhibited 3',5'-cyclic phosphodiesterase A [K19021; EC 3.1.4.17]
ADCY6 (112318673): adenylate cyclase type 6 isoform X1 [K08046; EC 4.6.1.1]
CACNA1S (112318756): voltage-dependent L-type calcium channel subunit alpha-1S [K04857]
ADORA1 (112318875): adenosine receptor A1 [K04265]
AKT3 (112318919): RAC-gamma serine/threonine-protein kinase [K04456; EC 2.7.11.1]
RAP1B (112318977): ras-related protein Rap-1b [K07836]
GLI1 (112319099): zinc finger protein GLI1 isoform X1 [K16797]
HTR1B (112319335): 5-hydroxytryptamine receptor 1B [K04153]
GRIA1 (112319547): glutamate receptor 1 isoform X1 [K05197]
RAC1 (112319549): ras-related C3 botulinum toxin substrate 1 [K04392]
CAMK2A (112319561): calcium/calmodulin-dependent protein kinase type II subunit alpha isoform X1 [K04515; EC 2.7.11.17]
ADRB2 (112319603): beta-2 adrenergic receptor [K04142]
HTR4 (112319624): 5-hydroxytryptamine receptor 4 isoform X1 [K04160]
DRD1 (112319688): D(1A) dopamine receptor [K04144]
AKT2 (112320130): RAC-beta serine/threonine-protein kinase [K04456; EC 2.7.11.1]
FFAR2 (112320160): free fatty acid receptor 2 [K04328]
ATP1A3 (112320186): sodium/potassium-transporting ATPase subunit alpha-3 [K01539; EC 7.2.2.13]
FXYD1 (112320227): phospholemman [K13360]
LIPE (112320229): hormone-sensitive lipase [K07188; EC 3.1.1.79]
ADCY5 (112320488): adenylate cyclase type 5 [K08045; EC 4.6.1.1]
POPDC2 (112320573): popeye domain-containing protein 2 isoform X1 [K26206]
ADCY2 (112321008): adenylate cyclase type 2 [K08042; EC 4.6.1.1]
PIK3R1 (112321016): phosphatidylinositol 3-kinase regulatory subunit alpha isoform X1 [K02649]
PDE4D (112321019): cAMP-specific 3',5'-cyclic phosphodiesterase 4D isoform X1 [K13293; EC 3.1.4.53]
112321120: calmodulin-like [K02183]
HTR1A (112321127): 5-hydroxytryptamine receptor 1A [K04153]
EP300 (112321623): histone acetyltransferase p300 isoform X1 [K04498; EC 2.3.1.48]
RAC2 (112321719): ras-related C3 botulinum toxin substrate 2 [K07860]
PPARA (112321755): peroxisome proliferator-activated receptor alpha [K07294]
PPP1R12A (112322163): protein phosphatase 1 regulatory subunit 12A isoform X1 [K06270]
GCG (112322296): LOW QUALITY PROTEIN: glucagon [K05259]
CACNA1F (112322357): voltage-dependent L-type calcium channel subunit alpha-1F [K04853]
MC2R (112322556): adrenocorticotropic hormone receptor [K04200]
NFATC1 (112322654): nuclear factor of activated T-cells, cytoplasmic 1 [K04446]
ADCYAP1 (112322808): pituitary adenylate cyclase-activating polypeptide [K05262]
ROCK1 (112322916): rho-associated protein kinase 1 isoform X1 [K04514; EC 2.7.11.39]
CALML3 (112322988): calmodulin-like protein 3 [K02183]

[Compounds on the reference map, across all species]
AMP; Succinate; Calcium cation; H+; Diacylglycerol; (S)-Lactate; Adenosine; Potassium cation; HCO3-; 4-Aminobutanoate; Phosphatidate; L-Noradrenaline; 3',5'-Cyclic AMP; Prostaglandin E2; Cl-; Serotonin; L-Adrenaline; (R)-3-Hydroxybutanoate; D-myo-Inositol 1,4,5-trisphosphate; Prostaglandin I2; Sodium cation; Acetylcholine; Dopamine; Oleoylethanolamide; 3-Hydroxyoctanoate

[Related pathways]
Fatty acid degradation; Rap1 signaling pathway; Calcium signaling pathway; PI3K-Akt signaling pathway; Apoptosis; Cardiac muscle contraction; Hedgehog signaling pathway; Long-term potentiation; Olfactory transduction; Pancreatic secretion; Bile secretion
